Organism: Cucumis sativus L.
Source: MapMan bin assignment (PLAZA 5.0)

Genes assigned to this bin (1):
- CsaV3_7G026800

MapMan bin: Cell cycle organisation > mitosis and meiosis > sister chromatid separation > cohesin regulator complex > component SMC1/TTN8
Identifier: 13.3.4.1.1
Parent bin: Cell cycle organisation > mitosis and meiosis > sister chromatid separation > cohesin regulator complex
